Base excision repair - Sodalis endosymbiont of Henestaris halophilus
KEGG pathway seny03410
Organism: Sodalis endosymbiont of Henestaris halophilus (Prokaryotes > Bacteria > Enterobacteria > Sodalis)
The steps and any description are KEGG's general ones. This genome's genes are matched to them by orthology.
Only part of this genome's gene assignments is listed here.
Class: Genetic Information Processing > Replication and repair

Base excision repair (BER) is the predominant DNA damage repair pathway for the processing of small base lesions, derived from oxidation and alkylation damages. BER is normally defined as DNA repair initiated by lesion-specific DNA glycosylases and completed by either of the two sub-pathways: short-patch BER where only one nucleotide is replaced and long-patch BER where 2-13 nucleotides are replaced. Each sub-pathway of BER relies on the formation of protein complexes that assemble at the site of the DNA lesion and facilitate repair in a coordinated fashion. This process of complex formation appears to provide an increase in specificity and efficiency to the BER pathway, thereby facilitating the maintenance of genome integrity by preventing the accumulation of highly toxic repair intermediates.

Genes:
  xthA (HBA_0493): exodeoxyribonuclease III [K01142; EC 3.1.11.2]
  ligA (HBA_0146): DNA ligase (NAD+) [K01972; EC 6.5.1.2]
  polA (HBA_0129): DNA polymerase I [K02335; EC 2.7.7.7]
  ung (HBA_0717): uracil-DNA glycosylase [K03648; EC 3.2.2.27]
  mutM (HBA_0264): formamidopyrimidine-DNA glycosylase [K10563; EC 3.2.2.23, 4.2.99.18]
  nth (HBA_0539): endonuclease III [K10773; EC 3.2.2.-, 4.2.99.18]
